Phenylalanine metabolism in Brettanomyces bruxellensis
Subsystem of ecModel_batch (Yeast-Species-GEMs, ec_Dekkera_bruxellensis_GEM), a genome-scale metabolic model of Brettanomyces bruxellensis. It holds 30 reactions and 13 genes.

reaction | equation | compartment | EC | gene rule | PMID
aldehyde dehydrogenase (3-aminopropanal, NAD) | 3-aminopropanal + H2O + NAD -> beta-alanine + 2 H+ + NADH | cytoplasm | 1.2.1.3 | HFD1 [Dekkera_bruxellensis@Seq_3524] or ALD3 [YMR169C] or ALD2 [A0A3F2Y8B2_DEKBR] | -
acetaldehyde dehydrogenase | acetaldehyde + H2O + NAD -> acetate + H+ + NADH | cytoplasm | 1.2.1.3 | HFD1 [Dekkera_bruxellensis@Seq_3524] or ALD2 [A0A3F2Y8B2_DEKBR] or ALD5 [Dekkera_bruxellensis@Seq_1901] or ALD4 [YOR374W] | -
2-aminoadipate transaminase | 2-oxoadipic acid + L-glutamate -> 2-oxoglutarate + L-2-aminoadipate | cytoplasm | 2.6.1.39, 2.6.1.57, 2.6.1.7 | YER152C [A0A3F2Y4N4_DEKBR] or ARO8 [Dekkera_bruxellensis@Seq_4663] or BNA3 [A0A3F2YAC1_DEKBR] | -
phenylalanine transaminase | 2-oxoglutarate + L-phenylalanine -> keto-phenylpyruvate + L-glutamate | cytoplasm | 2.6.1.39, 2.6.1.57 | ARO8 [Dekkera_bruxellensis@Seq_4663] | -
phenylpyruvate decarboxylase | H+ + keto-phenylpyruvate -> CO2 + phenylacetaldehyde | cytoplasm | 4.1.1.43 | ARO10 [A0A3F2Y9N5_DEKBR] | -
aldehyde dehydrogenase (phenylacetaldehyde, NAD) | H2O + NAD + phenylacetaldehyde -> 2 H+ + NADH + phenylacetic acid | cytoplasm | 1.2.1.3 | ALD3 [YMR169C] or ALD2 [A0A3F2Y8B2_DEKBR] | -
tryptophan transaminase | keto-phenylpyruvate + L-tryptophan -> indole-3-pyruvate + L-phenylalanine | cytoplasm | 2.6.1.57, 2.6.1.7 | ARO9 [A0A3F2YA20_DEKBR] | -
phenylalanine transaminase | L-phenylalanine + pyruvate -> keto-phenylpyruvate + L-alanine | cytoplasm | 2.6.1.57, 2.6.1.7 | ARO9 [A0A3F2YA20_DEKBR] | -
phenylalanine transaminase (reversible) | keto-phenylpyruvate + L-glutamate -> 2-oxoglutarate + L-phenylalanine | cytoplasm | 2.6.1.39, 2.6.1.57 | ARO8 [Dekkera_bruxellensis@Seq_4663] | -
tryptophan transaminase | 2-oxoglutarate + L-tryptophan -> indole-3-pyruvate + L-glutamate | cytoplasm | 2.6.1.39, 2.6.1.57 | ARO8 [Dekkera_bruxellensis@Seq_4663] | -
histidinol-phosphate transaminase | 3-(imidazol-4-yl)-2-oxopropyl dihydrogen phosphate + L-glutamate -> 2-oxoglutarate + L-histidinol phosphate | cytoplasm | 2.6.1.9 | HIS5 [A0A3F2Y658_DEKBR] | -
2-aminoadipate transaminase (reversible) | 2-oxoglutarate + L-2-aminoadipate -> 2-oxoadipic acid + L-glutamate | cytoplasm | 2.6.1.39, 2.6.1.57, 2.6.1.7 | YER152C [A0A3F2Y4N4_DEKBR] or ARO8 [Dekkera_bruxellensis@Seq_4663] or BNA3 [A0A3F2YAC1_DEKBR] | -
tyrosine transaminase | 3-(4-hydroxyphenyl)pyruvate + L-glutamate -> 2-oxoglutarate + L-tyrosine | cytoplasm | 2.6.1.39, 2.6.1.57 | ARO8 [Dekkera_bruxellensis@Seq_4663] | -
tyrosine transaminase (reversible) | 2-oxoglutarate + L-tyrosine -> 3-(4-hydroxyphenyl)pyruvate + L-glutamate | cytoplasm | 2.6.1.39, 2.6.1.57 | ARO8 [Dekkera_bruxellensis@Seq_4663] | -
tyrosine transaminase | 3-(4-hydroxyphenyl)pyruvate + L-alanine -> L-tyrosine + pyruvate | cytoplasm | 2.6.1.57, 2.6.1.7 | ARO9 [A0A3F2YA20_DEKBR] | -
tyrosine transaminase (reversible) | L-tyrosine + pyruvate -> 3-(4-hydroxyphenyl)pyruvate + L-alanine | cytoplasm | 2.6.1.57, 2.6.1.7 | ARO9 [A0A3F2YA20_DEKBR] | -
phenylalanine transaminase (reversible) | keto-phenylpyruvate + L-alanine -> L-phenylalanine + pyruvate | cytoplasm | 2.6.1.57, 2.6.1.7 | ARO9 [A0A3F2YA20_DEKBR] | -
aspartate transaminase (reversible) (arm) | L-glutamate + oxaloacetate -> pmet_r_0216_REV | cytoplasm | - | AAT2 [A0A3F2Y338_DEKBR] or AAT1 [A0A3F2XY64_DEKBR] | -
aspartate transaminase (reversible) (No1) | 4.1459e-07 prot_A0A3F2Y338 + pmet_r_0216_REV -> 2-oxoglutarate + L-aspartate | cytoplasm | - | AAT2 [A0A3F2Y338_DEKBR] | -
aspartate transaminase (arm) | 2-oxoglutarate + L-aspartate -> pmet_r_0216 | cytoplasm | - | AAT2 [A0A3F2Y338_DEKBR] or AAT1 [A0A3F2XY64_DEKBR] | -
aspartate transaminase (No1) | pmet_r_0216 + 5.2411e-07 prot_A0A3F2Y338 -> L-glutamate + oxaloacetate | cytoplasm | - | AAT2 [A0A3F2Y338_DEKBR] | -
aspartate transaminase (No2) | pmet_r_0216 + 5.2411e-07 prot_A0A3F2XY64 -> L-glutamate + oxaloacetate | cytoplasm | - | AAT1 [A0A3F2XY64_DEKBR] | -
L-erythro-4-hydroxyglutamate:2-oxoglutarate aminotransferase (No1) | 2-oxoglutarate + erythro-4-hydroxy-L-glutamic acid + 8.6266e-07 prot_A0A3F2Y338 -> 4-hydroxy-2-oxoglutarate + L-glutamate | cytoplasm | - | AAT2 [A0A3F2Y338_DEKBR] | -
aspartate transaminase (reversible) (No2) | 4.1459e-07 prot_A0A3F2XY64 + pmet_r_0216_REV -> 2-oxoglutarate + L-aspartate | cytoplasm | - | AAT1 [A0A3F2XY64_DEKBR] | -
aspartate transaminase (No1) | L-glutamate [mitochondrion] + oxaloacetate [mitochondrion] + 4.1459e-07 prot_A0A3F2XY64 [cytoplasm] -> 2-oxoglutarate [mitochondrion] + L-aspartate [mitochondrion] | several | - | AAT1 [A0A3F2XY64_DEKBR] | -
L-erythro-4-hydroxyglutamate:2-oxoglutarate aminotransferase (No1) | 2-oxoglutarate [mitochondrion] + erythro-4-hydroxy-L-glutamic acid [mitochondrion] + 8.6266e-07 prot_A0A3F2XY64 [cytoplasm] -> 4-hydroxy-2-oxoglutarate [mitochondrion] + L-glutamate [mitochondrion] | several | - | AAT1 [A0A3F2XY64_DEKBR] | -
aspartate transaminase (No1) | 2-oxoglutarate [peroxisome] + L-aspartate [peroxisome] + 5.2411e-07 prot_A0A3F2Y338 [cytoplasm] -> L-glutamate [peroxisome] + oxaloacetate [peroxisome] | several | - | AAT2 [A0A3F2Y338_DEKBR] | -
tyrosine transaminase (No1) | 3-(4-hydroxyphenyl)pyruvate [peroxisome] + L-glutamate [peroxisome] + 4.1459e-07 prot_A0A3F2Y338 [cytoplasm] -> 2-oxoglutarate [peroxisome] + L-tyrosine [peroxisome] | several | - | AAT2 [A0A3F2Y338_DEKBR] | -
L-erythro-4-hydroxyglutamate:2-oxoglutarate aminotransferase (No1) | 2-oxoglutarate [peroxisome] + erythro-4-hydroxy-L-glutamic acid [peroxisome] + 8.6266e-07 prot_A0A3F2Y338 [cytoplasm] -> 4-hydroxy-2-oxoglutarate [peroxisome] + L-glutamate [peroxisome] | several | - | AAT2 [A0A3F2Y338_DEKBR] | -
aspartate transaminase (reversible) (No1) | L-glutamate [peroxisome] + oxaloacetate [peroxisome] + 4.1459e-07 prot_A0A3F2Y338 [cytoplasm] -> 2-oxoglutarate [peroxisome] + L-aspartate [peroxisome] | several | - | AAT2 [A0A3F2Y338_DEKBR] | -